A KEGG organism pathway
Organism: Pseudomonas monsensis (Prokaryotes > Bacteria > other Gammaproteobacteria > Pseudomonas)
Derived from the reference map by orthology, which does not show that the pathway is active here.

Reactions
D-Glucose 1-phosphate => dTDP-glucose. dTTP + D-Glucose 1-phosphate <=> Diphosphate + dTDP-glucose (R02328, EC 2.7.7.24). Catalysed by glucose-1-phosphate thymidylyltransferase: rfbA (HV782_020765).
dTDP-glucose => dTDP-4-oxo-6-deoxy-D-glucose. dTDP-glucose <=> dTDP-4-oxo-6-deoxy-D-glucose + H2O (R06513, EC 4.2.1.46). Catalysed by dTDP-glucose 4,6-dehydratase: rfbB (HV782_020775).

This pathway is Acarbose and validamycin biosynthesis - Pseudomonas monsensis.
KEGG pathway pmoe00525
Class: Metabolism > Biosynthesis of other secondary metabolites
